5-phospho-alpha-D-ribose 1-diphosphate biosynthesis in Falsibacillus pallidus

Class: Metabolic intermediate biosynthesis. Proteins placed by automatic annotation (unreviewed entries).

Sub-pathway: 5-phospho-alpha-D-ribose 1-diphosphate from D-ribose 5-phosphate (route I)
Step 1 of 1: ribose-phosphate diphosphokinase (EC 2.7.6.1). Genes: prs (DFR59_11829, A0A370G6D0)
  D-ribose 5-phosphate + ATP = 5-phospho-alpha-D-ribose 1-diphosphate + AMP + H(+) [RHEA:15609]

Not placed at a step:
Member: phosphopentomutase (EC 5.4.2.7). Genes: deoB (DFR59_109114, A0A370GBW5)
  2-deoxy-alpha-D-ribose 1-phosphate = 2-deoxy-D-ribose 5-phosphate [RHEA:27658]
  alpha-D-ribose 1-phosphate = D-ribose 5-phosphate [RHEA:18793]
